# Alanine, aspartate and glutamate metabolism - Fomitiporia mediterranea
KEGG pathway fme00250
Organism: Fomitiporia mediterranea (Eukaryotes > Fungi > Basidiomycetes > Agaricomycetes)
Genes are placed on KEGG's reference pathway by orthology. The organism may not use every step.
Class: Metabolism > Amino acid metabolism

GABA (gamma-Aminobutyrate) shunt (module M00027, complete in this genome):
Step 1: L-Glutamate => 4-Aminobutanoate. L-Glutamate <=> 4-Aminobutanoate + CO2 (R00261, EC 4.1.1.15). Catalysed by glutamate decarboxylase: FOMMEDRAFT_109275, FOMMEDRAFT_20904.
Step 2: 4-Aminobutanoate <=> Succinate semialdehyde. 4-Aminobutanoate + 2-Oxoglutarate <=> Succinate semialdehyde + L-Glutamate (R01648, EC 2.6.1.19). Catalysed by 4-aminobutyrate aminotransferase: FOMMEDRAFT_123033.
Step 3: Succinate semialdehyde => Succinate. Succinate semialdehyde + NAD+ + H2O <=> Succinate + NADH + H+ (R00713, EC 1.2.1.16). Catalysed by succinate-semialdehyde dehydrogenase / glutarate-semialdehyde dehydrogenase: FOMMEDRAFT_147637. Alternatively: Succinate semialdehyde + NADP+ + H2O <=> Succinate + NADPH + H+ (R00714, EC 1.2.1.16, 1.2.1.79). Catalysed by succinate-semialdehyde dehydrogenase / glutarate-semialdehyde dehydrogenase: FOMMEDRAFT_147637.

Further reactions:
L-Glutamate <=> Ammonia + 2-Oxoglutarate. L-Glutamate + NAD+ + H2O <=> 2-Oxoglutarate + Ammonia + NADH + H+ (R00243, EC 1.4.1.2). Catalysed by glutamate dehydrogenase: FOMMEDRAFT_96408.
L-Glutamine + 2-Oxoglutarate => L-Glutamate. 2 L-Glutamate + NAD+ <=> L-Glutamine + 2-Oxoglutarate + NADH + H+ (R00093, EC 1.4.1.14). Catalysed by glutamate synthase (NADH): FOMMEDRAFT_166121.
L-Glutamate => L-Glutamine. ATP + L-Glutamate + Ammonia <=> ADP + Orthophosphate + L-Glutamine (R00253, EC 6.3.1.2). Catalysed by glutamine synthetase: FOMMEDRAFT_104161, FOMMEDRAFT_21555.
L-Glutamine => Ammonia + L-Glutamate. L-Glutamine + H2O <=> L-Glutamate + Ammonia (R00256, EC 6.3.5.5). Catalysed by carbamoyl-phosphate synthase large subunit: FOMMEDRAFT_138092; carbamoyl-phosphate synthase small subunit: FOMMEDRAFT_85162; carbamoyl-phosphate synthase / aspartate carbamoyltransferase: FOMMEDRAFT_169884.
L-Glutamine => Carbamoyl phosphate. 2 ATP + L-Glutamine + HCO3- + H2O <=> 2 ADP + Orthophosphate + L-Glutamate + Carbamoyl phosphate (R00575, EC 6.3.5.5). Catalysed by carbamoyl-phosphate synthase large subunit: FOMMEDRAFT_138092; carbamoyl-phosphate synthase small subunit: FOMMEDRAFT_85162; carbamoyl-phosphate synthase / aspartate carbamoyltransferase: FOMMEDRAFT_169884.
2-Oxoglutaramate => 2-Oxoglutarate. 2-Oxoglutaramate + H2O <=> 2-Oxoglutarate + Ammonia (R00269, EC 3.5.1.3). Catalysed by omega-amidase: FOMMEDRAFT_118836.
L-Glutamine => D-Glucosamine 6-phosphate. L-Glutamine + D-Fructose 6-phosphate <=> L-Glutamate + D-Glucosamine 6-phosphate (R00768, EC 2.6.1.16). Catalysed by glutamine---fructose-6-phosphate transaminase (isomerizing): FOMMEDRAFT_128423.
L-Glutamine => 5-Phosphoribosylamine. 5-Phosphoribosylamine + Diphosphate + L-Glutamate <=> L-Glutamine + 5-Phospho-alpha-D-ribose 1-diphosphate + H2O (R01072, EC 2.4.2.14). Catalysed by amidophosphoribosyltransferase: FOMMEDRAFT_103837.
(S)-1-Pyrroline-5-carboxylate <=> L-Glutamate. (S)-1-Pyrroline-5-carboxylate + NAD+ + 2 H2O <=> L-Glutamate + NADH + H+ (R00707, EC 1.2.1.88). Catalysed by 1-pyrroline-5-carboxylate dehydrogenase: FOMMEDRAFT_142213, FOMMEDRAFT_148097.
(S)-1-Pyrroline-5-carboxylate <=> L-Glutamate. (S)-1-Pyrroline-5-carboxylate + NADP+ + 2 H2O <=> L-Glutamate + NADPH + H+ (R00708, EC 1.2.1.88). Catalysed by 1-pyrroline-5-carboxylate dehydrogenase: FOMMEDRAFT_142213, FOMMEDRAFT_148097.
L-Alanine <=> Pyruvate. L-Alanine + 2-Oxoglutarate <=> Pyruvate + L-Glutamate (R00258, EC 2.6.1.2). Catalysed by alanine transaminase: FOMMEDRAFT_17661.
L-Alanine => Pyruvate. L-Alanine + Glyoxylate <=> Pyruvate + Glycine (R00369, EC 2.6.1.44). Catalysed by alanine-glyoxylate transaminase / serine-glyoxylate transaminase / serine-pyruvate transaminase: FOMMEDRAFT_16209.
2-Oxosuccinamate => Oxaloacetate. 2-Oxosuccinamate + H2O <=> Oxaloacetate + Ammonia (R00348, EC 3.5.1.3). Catalysed by omega-amidase: FOMMEDRAFT_118836.
L-Aspartate <=> Oxaloacetate. L-Aspartate + 2-Oxoglutarate <=> Oxaloacetate + L-Glutamate (R00355, EC 2.6.1.1). Catalysed by aspartate aminotransferase, cytoplasmic: FOMMEDRAFT_132275; aspartate aminotransferase, mitochondrial: FOMMEDRAFT_105655.
L-Asparagine => L-Aspartate. L-Asparagine + H2O <=> L-Aspartate + Ammonia (R00485, EC 3.5.1.1). Catalysed by L-asparaginase / beta-aspartyl-peptidase: FOMMEDRAFT_140647.
L-Aspartate <=> L-Asparagine. ATP + L-Aspartate + L-Glutamine + H2O <=> AMP + Diphosphate + L-Asparagine + L-Glutamate (R00578, EC 6.3.5.4). Catalysed by asparagine synthase (glutamine-hydrolysing): FOMMEDRAFT_18052.
N6-(1,2-Dicarboxyethyl)-AMP => Fumarate. N6-(1,2-Dicarboxyethyl)-AMP <=> Fumarate + AMP (R01083, EC 4.3.2.2). Catalysed by adenylosuccinate lyase: FOMMEDRAFT_81205.
L-Aspartate => N-Carbamoyl-L-aspartate. Carbamoyl phosphate + L-Aspartate <=> Orthophosphate + N-Carbamoyl-L-aspartate (R01397, EC 2.1.3.2). Catalysed by carbamoyl-phosphate synthase / aspartate carbamoyltransferase: FOMMEDRAFT_169884.
L-Aspartate => N-(L-Arginino)succinate. ATP + L-Citrulline + L-Aspartate <=> AMP + Diphosphate + N-(L-Arginino)succinate (R01954, EC 6.3.4.5). Catalysed by argininosuccinate synthase: FOMMEDRAFT_164580.
N-(L-Arginino)succinate => Fumarate. N-(L-Arginino)succinate <=> Fumarate + L-Arginine (R01086, EC 4.3.2.1). Catalysed by argininosuccinate lyase: FOMMEDRAFT_104112.

Modules complete in this genome:
GABA (gamma-Aminobutyrate) shunt (M00027)
